Organism: Gossypium arboreum
Source: PlantGSEA

Genes (35):
Cotton_A_00333, Cotton_A_00993, Cotton_A_01589, Cotton_A_01977, Cotton_A_02286, Cotton_A_02287, Cotton_A_03057, Cotton_A_03181, Cotton_A_04249, Cotton_A_04532, Cotton_A_05352, Cotton_A_05670, Cotton_A_07847, Cotton_A_11836, Cotton_A_11932, Cotton_A_12199, Cotton_A_13580, Cotton_A_14677, Cotton_A_19902, Cotton_A_19903, Cotton_A_21482, Cotton_A_22292, Cotton_A_22517, Cotton_A_27256, Cotton_A_27772,
Cotton_A_27773, Cotton_A_27855, Cotton_A_29135, Cotton_A_29422, Cotton_A_35243, Cotton_A_35976, Cotton_A_35982, Cotton_A_37769, Cotton_A_38938, Cotton_A_39280

Gene list: GLYCOSYLTRANSFERASES_GT4
GT4 GlycosylTransferases
